Organism: Beta vulgaris subsp. vulgaris
Source: MapMan bin assignment (MapMan store resource 534)

Genes assigned to this bin (1):
- bv8_193040_eowk

MapMan bin: Protein homeostasis > ubiquitin-proteasome system > membrane-associated protein degradation > ER-associated protein degradation (ERAD) > HRD1 E3 ubiquitin ligase complex > substrate recruitment component EBS6/OS9
Identifier: 19.2.4.2.1.4
Parent bin: Protein homeostasis > ubiquitin-proteasome system > membrane-associated protein degradation > ER-associated protein degradation (ERAD) > HRD1 E3 ubiquitin ligase complex
